D-alanine biosynthesis in Desulfotruncus arcticus DSM 17038

Class: Amino-acid biosynthesis. Proteins placed by automatic annotation (unreviewed entries).

Sub-pathway: D-alanine from L-alanine
Step 1 of 1: alanine racemase (EC 5.1.1.1). Genes: SAMN05660649_03810 (A0A1I2XAX2)
  L-alanine = D-alanine [RHEA:20249]
